Molybdopterin biosynthesis in Roseospira visakhapatnamensis

Class: Cofactor biosynthesis. Proteins placed by automatic annotation (unreviewed entries).

Member: molybdopterin synthase (EC 2.8.1.12). Genes: GGD89_001486 (A0A7W6RD50)
  2 [molybdopterin-synthase sulfur-carrier protein]-C-terminal-Gly-aminoethanethioate + cyclic pyranopterin phosphate + H2O = molybdopterin + 2 [molybdopterin-synthase sulfur-carrier protein]-C-terminal Gly-Gly + 2 H(+) [RHEA:26333]
Member: molybdopterin molybdotransferase (EC 2.10.1.1). Genes: GGD89_001488 (A0A7W6W9I9)
  adenylyl-molybdopterin + molybdate = Mo-molybdopterin + AMP + H(+) [RHEA:35047]
Member: GTP 3',8-cyclase (EC 4.1.99.22). Genes: moaA (GGD89_003163, A0A7W6RFC6)
  GTP + AH2 + S-adenosyl-L-methionine = (8S)-3',8-cyclo-7,8-dihydroguanosine 5'-triphosphate + 5'-deoxyadenosine + L-methionine + A + H(+) [RHEA:49576]
Member: cyclic pyranopterin monophosphate synthase (EC 4.6.1.17). Genes: moaC (GGD89_002095, A0A7W6WA38)
  (8S)-3',8-cyclo-7,8-dihydroguanosine 5'-triphosphate = cyclic pyranopterin phosphate + diphosphate [RHEA:49580]
Other members. Genes: GGD89_000295 (A0A7W6RB54)
